Organism: Rhagologus leucostigma. Proteins placed by automatic annotation (unreviewed entries).

Member: aldose 1-epimerase (EC 5.1.3.3). Genes: Galm (RHALEU_R08452, A0A7K8BIP0)
  alpha-D-glucose = beta-D-glucose [RHEA:10264]
  alpha-D-galactose = beta-D-galactose [RHEA:28675]
Member: UDP-glucose--hexose-1-phosphate uridylyltransferase (EC 2.7.7.12). Genes: Galt (RHALEU_R06591, A0A7K8BTE3)
  alpha-D-galactose 1-phosphate + UDP-alpha-D-glucose = alpha-D-glucose 1-phosphate + UDP-alpha-D-galactose [RHEA:13989]
Member: UDP-glucose 4-epimerase (EC 5.1.3.2); UDP-N-acetylglucosamine 4-epimerase (EC 5.1.3.7). Genes: Gale (RHALEU_R02966, A0A7K8BSG7)
  UDP-alpha-D-glucose = UDP-alpha-D-galactose [RHEA:22168]
  UDP-N-acetyl-alpha-D-glucosamine = UDP-N-acetyl-alpha-D-galactosamine [RHEA:20517]

Pathway: galactose metabolism (carbohydrate metabolism) in Rhagologus leucostigma.
